# Cobalamin transport and metabolism - Roseivirga spongicola
KEGG pathway rsr04980
Organism: Roseivirga spongicola (Prokaryotes > Bacteria > Bacteroidota > Roseivirga)
The steps and any description are KEGG's general ones. This genome's genes are matched to them by orthology.
Class: Organismal Systems > Digestive system

## Interactions and regulation (reference wiring, genes placed by orthology)
Key: -> activation, -| inhibition, => induced expression, =| repressed expression, --- binding, -+- dissociation, ..> indirect effect, -/- lost interaction, ... state change.
T7867_01445 [MMAB] -> Cob(II)alamin (binding/association)
Cobamide coenzyme -> scpA/T7867_08135 [MUT]
Cobamide coenzyme --- meaB
meaB --- scpA/T7867_08135 [MUT]

## Genes
T7867_01445: cob(I)yrinic acid a,c-diamide adenosyltransferase [K00798; EC 2.5.1.17]
meaB (T7867_08070): methylmalonyl Co-A mutase-associated GTPase MeaB [K07588; EC 3.6.5.-]
scpA (T7867_08130): methylmalonyl-CoA mutase [K01847; EC 5.4.99.2]
T7867_08135: methylmalonyl-CoA mutase family protein [K01847; EC 5.4.99.2]
T7867_15335: vitamin B12 dependent-methionine synthase activation domain-containing protein [K00548; EC 2.1.1.13]
